L-arginine biosynthesis in 'Nostoc azollae' 0708

Class: Amino-acid biosynthesis. Proteins placed by automatic annotation (unreviewed entries).

Sub-pathway: N(2)-acetyl-L-ornithine from L-glutamate
Step 1 of 4: amino-acid N-acetyltransferase (EC 2.3.1.1); glutamate N-acetyltransferase (EC 2.3.1.35). Genes: argJ (Aazo_4364, D7DWN5)
  L-glutamate + acetyl-CoA = N-acetyl-L-glutamate + CoA + H(+) [RHEA:24292]
  N(2)-acetyl-L-ornithine + L-glutamate = N-acetyl-L-glutamate + L-ornithine [RHEA:15349]
Step 2 of 4: acetylglutamate kinase (EC 2.7.2.8). Genes: argB (Aazo_1854, D7DVU6)
  N-acetyl-L-glutamate + ATP = N-acetyl-L-glutamyl 5-phosphate + ADP [RHEA:14629]
Step 3 of 4: N-acetyl-gamma-glutamyl-phosphate reductase (EC 1.2.1.38). Genes: argC (Aazo_1630, D7E503)
  N-acetyl-L-glutamate 5-semialdehyde + phosphate + NADP(+) = N-acetyl-L-glutamyl 5-phosphate + NADPH + H(+) [RHEA:21588]
Step 4 of 4: acetylornithine transaminase (EC 2.6.1.11). Genes: argD (Aazo_3003, D7E1B6)
  N(2)-acetyl-L-ornithine + 2-oxoglutarate = N-acetyl-L-glutamate 5-semialdehyde + L-glutamate [RHEA:18049]

Sub-pathway: carbamoyl phosphate from bicarbonate
Step 1 of 1: carbamoyl-phosphate synthase (glutamine-hydrolyzing) (EC 6.3.5.5). Genes: carA (Aazo_2282, D7DXH8)
  hydrogencarbonate + L-glutamine + 2 ATP + H2O = carbamoyl phosphate + L-glutamate + 2 ADP + phosphate + 2 H(+) [RHEA:18633]
  L-glutamine + H2O = L-glutamate + NH4(+) [RHEA:15889]
Step 1 of 1: carbamoyl-phosphate synthase (glutamine-hydrolyzing) (EC 6.3.5.5); carbamoyl-phosphate synthase (ammonia) (EC 6.3.4.16). Genes: carB (Aazo_0571, D7E0F8)
  hydrogencarbonate + L-glutamine + 2 ATP + H2O = carbamoyl phosphate + L-glutamate + 2 ADP + phosphate + 2 H(+) [RHEA:18633]
  hydrogencarbonate + NH4(+) + 2 ATP = carbamoyl phosphate + 2 ADP + phosphate + 2 H(+) [RHEA:18029]

Sub-pathway: L-arginine from L-ornithine and carbamoyl phosphate
Step 2 of 3: argininosuccinate synthase (EC 6.3.4.5). Genes: argG (Aazo_4888, D7DYE8)
  L-citrulline + L-aspartate + ATP = 2-(N(omega)-L-arginino)succinate + AMP + diphosphate + H(+) [RHEA:10932]
Step 3 of 3: argininosuccinate lyase (EC 4.3.2.1). Genes: argH (Aazo_1169, D7E368)
  2-(N(omega)-L-arginino)succinate = fumarate + L-arginine [RHEA:24020]
